MapMan bin: Cell cycle organisation > organelle division > plastid division
Species: Chlamydomonas reinhardtii
Database: MapMan bin assignment (PLAZA 5.0)
Identifier: 13.6.1
Parent bin: Cell cycle organisation > organelle division
Child terms with annotated genes: Cell cycle organisation > organelle division > plastid division > FtsZ prokaryotic-tubulin filaments (2); Cell cycle organisation > organelle division > plastid division > FtsZ ring placement (2); Cell cycle organisation > organelle division > plastid division > dynamin-like protein (ARC5) (1); Cell cycle organisation > organelle division > plastid division > regulatory protein (GC1/SulA) (1); Cell cycle organisation > organelle division > plastid division > thylakoid integrity regulatory factor (FZL) (1); Cell cycle organisation > organelle division > plastid division > peptidoglycan system (3)

Cell cycle organisation > organelle division > plastid division > FtsZ prokaryotic-tubulin filaments (2):
- CHLRE_02g118600v5 (uncharacterized protein)
- CHLRE_02g142186v5 (uncharacterized protein)

Cell cycle organisation > organelle division > plastid division > FtsZ ring placement (2):
- CHLRE_12g522950v5 (uncharacterized protein)
- CHLRE_17g720350v5 (uncharacterized protein)

Cell cycle organisation > organelle division > plastid division > dynamin-like protein (ARC5) (1):
CHLRE_10g433050v5

Cell cycle organisation > organelle division > plastid division > regulatory protein (GC1/SulA) (1):
CHLRE_05g233305v5

Cell cycle organisation > organelle division > plastid division > thylakoid integrity regulatory factor (FZL) (1):
- CHLRE_14g616600v5 (uncharacterized protein)

Cell cycle organisation > organelle division > plastid division > peptidoglycan system (3):
- CHLRE_12g519900v5 (uncharacterized protein)
- CHLRE_12g527950v5 (uncharacterized protein)
- CHLRE_15g635650v5 (uncharacterized protein)
